Gatb
Organism: Rattus norvegicus (translated from human by orthology)
Evidence: text mining, prediction, high-throughput screens or automatic expansion of pathway diagrams; not curated as such by hand
Identifier: A0A8I6AHE4

Text-mined or predicted regulation:
1. Transcription factors without a cited paper, each regulates transcription of Gatb: A0A8I5ZMQ8, Egr1, Ets1, Fos, Foxa1, Gata3, Hnf4a, Mitf, Spi1 [PAZAR, DoRothEA confidence D]; A6IYS9 [ReMap, DoRothEA confidence D]; Six5, Yy1 [ENCODE-proximal]